DNA damage response > base excision repair (BER) > apurinic/apyrimidinic (AP) endonuclease activities > AP-endonuclease (ARP)
Cenchrus purpureus, MapMan bin assignment (PLAZA 5.0)

Identifier: 14.5.10.3
Parent bin: DNA damage response > base excision repair (BER) > apurinic/apyrimidinic (AP) endonuclease activities

Genes assigned to this bin (1):
- GWHGAORA031272
